# Streptomycin biosynthesis - Arthrobacter jiangjiafuii
KEGG pathway ajg00521
Organism: Arthrobacter jiangjiafuii (Prokaryotes > Bacteria > Actinomycetota > Arthrobacter)
Genes are placed on KEGG's reference pathway by orthology. The organism may not use every step.
Class: Metabolism > Biosynthesis of other secondary metabolites

[Reactions]
  D-Glucose 1-phosphate <=> D-Glucose 6-phosphate (R08639, EC 5.4.2.2). Catalysed by phosphoglucomutase: pgm (KKR91_00360).
  D-Glucose 6-phosphate <=> 1D-myo-Inositol 3-phosphate (R07324, EC 5.5.1.4). Catalysed by myo-inositol-1-phosphate synthase: KKR91_16775.
  1D-myo-Inositol 3-phosphate => myo-Inositol. 1D-myo-Inositol 3-phosphate + H2O <=> myo-Inositol + Orthophosphate (R01187, EC 3.1.3.25). Catalysed by myo-inositol-1(or 4)-monophosphatase: KKR91_05240.
  D-Glucose => D-Glucose 6-phosphate. ATP + D-Glucose <=> ADP + D-Glucose 6-phosphate (R00299, EC 2.7.1.2). Catalysed by glucokinase: KKR91_03370, KKR91_06455.
